C5-Branched dibasic acid metabolism - Acinetobacter soli
KEGG pathway asol00660
Organism: Acinetobacter soli (Prokaryotes > Bacteria > other Gammaproteobacteria > Acinetobacter)
The steps and any description are KEGG's general ones. This genome's genes are matched to them by orthology.
Class: Metabolism > Carbohydrate metabolism

[Isoleucine biosynthesis, pyruvate => 2-oxobutanoate (module M00535, partly present)]
Step 1: Pyruvate => (R)-2-Methylmalate. Reaction R07399. No gene is listed for this step.
Step 2: (R)-2-Methylmalate <=> 2-Methylmaleate. (R)-2-Methylmalate <=> 2-Methylmaleate + H2O (R03896, EC 4.2.1.35). Catalysed by 3-isopropylmalate/(R)-2-methylmalate dehydratase large subunit: BEN76_15325; 3-isopropylmalate/(R)-2-methylmalate dehydratase small subunit: BEN76_15330.
Step 3: 2-Methylmaleate <=> D-erythro-3-Methylmalate. 2-Methylmaleate + H2O <=> D-erythro-3-Methylmalate (R03898, EC 4.2.1.35). Catalysed by 3-isopropylmalate/(R)-2-methylmalate dehydratase large subunit: BEN76_15325; 3-isopropylmalate/(R)-2-methylmalate dehydratase small subunit: BEN76_15330.
Step 4: D-erythro-3-Methylmalate <=> 2-Oxobutanoate. 2-Oxobutanoate + CO2 + NADH + H+ <=> D-erythro-3-Methylmalate + NAD+ (R00994, EC 1.1.1.85). Catalysed by 3-isopropylmalate dehydrogenase: BEN76_15340.

[Further reactions]
* Pyruvate => (S)-2-Acetolactate. (S)-2-Acetolactate + CO2 <=> 2 Pyruvate (R00226, EC 2.2.1.6). Catalysed by acetolactate synthase I/II/III large subunit: BEN76_08640, BEN76_10625; acetolactate synthase I/III small subunit: BEN76_10620.
* Itaconate <=> Itaconyl-CoA. ATP + Itaconate + CoA <=> ADP + Orthophosphate + Itaconyl-CoA (R02404, EC 6.2.1.5). Catalysed by succinyl-CoA synthetase alpha subunit: BEN76_00675; succinyl-CoA synthetase beta subunit: BEN76_00670.
